microRNA family: miR-374 (seed UAUAAUA)
Species: Canis lupus familiaris
Database: TargetScanHuman 8.0
Description: Members: cfa-miR-374a UUAUAAUACAACCUGAUAAGU; cfa-miR-374b AUAUAAUACAACCUGCUAAGUG
Method: default predictions from seed matches in 3' UTRs; a lower score predicts stronger repression; sites lie in this species' sequence aligned to the human 3' UTR, and genes are matched by the human symbol

Cumulative weighted context++ score -0.4 or lower (11):
- C5orf28
- C8orf4
- CCL2 (C-C motif chemokine ligand 2)
- COA8 (cytochrome c oxidase assembly factor 8)
- CYP26A1 (cytochrome P450 family 26 subfamily A member 1)
- EN1 (engrailed homeobox 1)
- IL1A (interleukin 1 alpha)
- KCTD19 (potassium channel tetramerization domain containing 19)
- NHLRC2 (NHL repeat containing 2)
- NPPC (natriuretic peptide C)
- NTF3 (neurotrophin 3)

Score from -0.4 to -0.2 (59):
- ARL15 (ADP ribosylation factor like GTPase 15)
- ARMCX5 (armadillo repeat containing X-linked 5)
- ASPN (asporin)
- BMP2 (bone morphogenetic protein 2)
- BOLA3 (bolA family member 3)
- CADM2 (cell adhesion molecule 2)
- CCDC148 (coiled-coil domain containing 148)
- CEBPB (CCAAT enhancer binding protein beta)
- COA6 (cytochrome c oxidase assembly factor 6)
- CRTC2 (CREB regulated transcription coactivator 2)
- DNAJC22 (DnaJ heat shock protein family (Hsp40) member C22)
- FABP2 (fatty acid binding protein 2)
- FAM13C (family with sequence similarity 13 member C)
- FAM222B (family with sequence similarity 222 member B)
- FBXL3 (F-box and leucine rich repeat protein 3)
- FGF18 (fibroblast growth factor 18)
- GABRA1 (gamma-aminobutyric acid type A receptor subunit alpha1)
- GADD45A (growth arrest and DNA damage inducible alpha)
- GNB2 (G protein subunit beta 2)
- GNPNAT1 (glucosamine-phosphate N-acetyltransferase 1)
- HAPLN1 (hyaluronan and proteoglycan link protein 1)
- HOXA10 (homeobox A10)
- HOXA11 (homeobox A11)
- IL10 (interleukin 10)
- IL23A (interleukin 23 subunit alpha)
- MCFD2 (multiple coagulation factor deficiency 2, ER cargo receptor complex subunit)
- MEF2D (myocyte enhancer factor 2D)
- METRNL (meteorin like, glial cell differentiation regulator)
- MLX (MAX dimerization protein MLX)
- MMP14 (matrix metallopeptidase 14)
- MZT1 (mitotic spindle organizing protein 1)
- NCK1 (NCK adaptor protein 1)
- NKX2-2 (NK2 homeobox 2)
- PI15 (peptidase inhibitor 15)
- PITX2 (paired like homeodomain 2)
- PNRC1 (proline rich nuclear receptor coactivator 1)
- PRR16 (proline rich 16)
- RBX1 (ring-box 1)
- RGS14 (regulator of G protein signaling 14)
- RNF125 (ring finger protein 125)
- RORA (RAR related orphan receptor A)
- SIX6 (SIX homeobox 6)
- SLC10A7 (solute carrier family 10 member 7)
- SMAD6 (SMAD family member 6)
- SP100 (SP100 nuclear antigen)
- SPOPL (speckle type BTB/POZ protein like)
- SRSF7 (serine and arginine rich splicing factor 7)
- STMN2 (stathmin 2)
- STYX (serine/threonine/tyrosine interacting protein)
- TAF5L (TATA-box binding protein associated factor 5 like)
- TMEM108 (transmembrane protein 108)
- TMEM123 (transmembrane protein 123)
- TMEM38B (transmembrane protein 38B)
- TRAT1 (T cell receptor associated transmembrane adaptor 1)
- VSNL1 (visinin like 1)
- WNT16 (Wnt family member 16)
- WNT5A (Wnt family member 5A)
- ZC3H6 (zinc finger CCCH-type containing 6)
- ZSWIM6 (zinc finger SWIM-type containing 6)

Score weaker than -0.2, or not scored (670):
CCDC89, ATP1A1, OSBP, LIN9, PUM2, FAM13A, KTN1, TRERF1, BARHL2, VEGFC, DGAT2, NR4A2, RASA2, SLC6A17, BCL10, C17orf85, CALCOCO1, DOK6, CRK, TAOK1, NR2F2, SYT14, PCDHA3, NEO1, MBLAC2,
CREB1, EPS15, KAT6A, NTN1, CILK1, LOC487079, TENM1, MSI2, APC, USP47, HSPA9, AIDA, LRIG1, HLF, SOX4, CDYL2, ATAD2, EIF4E, HECTD1, RAB21, LPP, PPP6R1, PKIA, NOVA1, CHRM2,
UBE2E3, BCL11B, CEP350, EDEM3, STXBP5, FOSB, NACC2, SGIP1, PARD6B, PLEKHM3, H3-3B, PSME3, DCUN1D1, EPHA8, ETV5, TTBK2, STK38L, CYP26B1, TMX4, HR, FBXO42, PDZD2, KLF7, RP11-407N17.3, COG3,
TCF4, RYBP, EIF4G2, BIRC3, FRMPD4, SERTAD2, HOXD11, DACH1, BEND4, MFAP3L, SLC30A1, FOXG1, HSPH1, LPAR3, JMY, ARHGAP5, HSPA4, AFF4, PAPPA2, EIF4G1, LARP4B, BACE1, SNX17, PTGES3L, PURA,
NCOA2, RNF214, MME, CRIM1, CCNL1, SCN1A, NFIX, PCDHA6, GTPBP10, ZNF189, CFL2, ZDHHC9, ZDHHC20, GBX2, VCPIP1, SLIT3, MAP3K2, SEMA5A, POU4F1, FNIP1, MEX3B, SKIC3, ZNF771, COPS8, MBNL1,
ARHGAP20, SLC16A1, TRAPPC8, PARP8, MTCL3, HSPE1, GAS7, NFIA, TMC7, MSX1, C8orf44-SGK3, MYC, ABCD2, MGAT4A, EFNB2, GABPA, ZBTB46, ZNF516, TCERG1, TMSB10, GPR50, PAPPA, RRP15, CLIP4, ST18,
NEUROD1, RBM27, TET3, MBNL2, PITPNC1, ZCCHC14, PCDHA9, CALD1, RORB, MAPRE2, RAB22A, TOR1AIP1, RIPOR2, AMD1, MECP2, ANK3, RNF44, EPHA4, ARIH2, MAP2K4, SOCS4, ZNF81, RALGDS, IKZF2, RHOQ,
PKN2, ZER1, ADARB2, GOLGA1, TEAD3, CNIH1, TNKS2, NRG2, N4BP2, ARL5A, HIPK2, FGF9, ESRRG, PHF21A, DR1, FGFR2, CD47, CNOT6, PAQR5, PHRF1, CRAMP1L, UST, TAFA1, NFYB, EDIL3,
SCN7A, RAB10, ZCWPW2, SERINC3, GTF2I, RC3H1, ACTN1, DENND4A, IFIT5, SUPT3H, ANKRD50, SLC24A2, LSAMP, PDE10A, STK4, EIF1AX, ACTN4, AHDC1, NCBP1, RPS6KA3, AFF1, SIKE1, SRSF10, BZW1, LHX5,
SPICE1, STRN, AGFG2, SCN2B, NUMBL, SLC33A1, SP4, CNTN4, RAB38, SETD2, IGSF10, ZNF704, PAQR3, ATMIN, VPS35, IRF2BP2, MINAR1, PIK3CA, SLC35A3, C11orf87, PCDHA4, NCKAP1, TRAK2, COPS2, DCP2,
SRPK2, ZBTB20, SRCIN1, KRR1, WWC2, PELI1, C1orf27, ZNF281, PPTC7, NEUROG2, PDE4D, POGZ, MTDH, SUCNR1, ABAT, ST8SIA4, ZC3H7B, DESI1, CELF2, LOC119863909, CSRNP3, ST6GALNAC3, FAM169A, ZHX1, SPPL2A,
RAB5B, IQSEC2, RANBP9, ADORA2B, AC006946.15, SLC6A14, PRIMA1, LHFPL2, CRNKL1, PAX6, KLHL29, HOXB2, NDST1, STX7, ONECUT2, SNTB2, NAPEPLD, GLIS3, PRKCA, PPM1D, CAND1, RASA1, PLD5, USP38, KLHL18,
GOPC, BMPER, NIPBL, ARCN1, PTPRG, STX17, NUAK1, CTDNEP1, TICRR, NLN, PLXNA2, SAP30, PWWP3B, SPRY2, WNT3, VCAN, C10orf12, WASF3, ANLN, SLC30A5, SHISA6, ZNF207, PPARGC1B, CAMSAP2, PPAP2B,
QKI, ABR, ERC1, SYDE2, RELCH, SLC71A1, LMLN, BRINP3, C20orf194, RIC1, C16orf72, TOP1, GUF1, TNFAIP3, MINDY2, TAF4B, KIAA0408, ARHGEF40, RBFOX2, NEGR1, OSBPL1A, BICC1, SLC35B3, ONECUT3, SATB1,
HDAC9, UBE2J1, RGS7BP, MAPK1IP1L, AHSA2, GATA3, NFIB, AK4, GLG1, ARID2, ADRB1, DNAJC14, ZBTB10, RAI1, MET, PCDHA8, SF1, PDE3A, XPOT, GABPB2, TAT, ATXN7, VAMP2, ELAVL4, KCNJ6,
LRCH1, GRAMD1B, NMT1, SLCO2A1, LOC478037, WDR11, CEBPA, MYZAP, CTDSPL2, CTBS, RTKN2, SLC2A2, C11orf58, CLSTN3, PIKFYVE, MAPK6, SCRN3, TXLNB, BCAT1, NOG, PTEN, ZCCHC24, MBD5, FZD8, PPARGC1A,
OCRL, ATP8B2, RMND5A, PCDHA12, UGCG, TACC1, DIO2, RALA, SEMA3D, SMARCAD1, SP3, DLG3, SETBP1, FAM131B, STIM2, RBM7, FUT4, MTMR12, PCDH10, ABCG2, FOXO1, ZBTB34, USP30, PCF11, CAPZA2,
GPC6, SCN5A, PAPLN, KIF20A, PCNX, NUP107, ZZZ3, TGFA, SERTAD4, HOXA1, RASSF8, C3orf70, METTL21A, SPAST, TNRC18, PDPK1, SYNE1, LEMD3, MPP2, EDAR, MEX3A, ASCL1, PDE7B, PCDHA10, TRAPPC13,
FOXP1, SLC16A12, PPP2R2C, PPP1R3F, UBE2W, NFIL3, VPRBP, PCDHAC1, PCDHA11, HEG1, SNRPC, CPEB4, KLF3, SLC18A2, SHANK3, DSG3, LARP1, ZDHHC5, BHLHE40, ST8SIA2, FGF5, DCLK1, GPR161, KCNN3, QTMAN,
PCDHAC2, SETD7, PIK3R4, AFF3, CD40LG, NCOA1, CNOT2, EGR2, HOXD13, DSEL, TTLL7, ZBTB43, NR3C1, CDK19, NFKBIZ, NDUFAF4, SCAI, CNOT8, USP15, DZIP1, CDC73, CDC42BPG, TRPV3, TPRG1, ZC3H11A,
RNF20, ACVR2B, BMP3, INHBA, NPTX2, MYORG, SLC6A5, CYTH1, RNF38, ELOVL7, GMEB1, ANKRD13C, FOXD3, ASB4, PMEPA1, MYT1L, PRKG1, RAB1A, LARP4, ANTXR2, WDR72, LIG3, PLCE1, SGK3, ABCA8,
HECTD4, TBX4, MIA2, ZFP91, ETV3, PSD2, ZNF462, ZNF710, RAD21, ATF2, SH3D19, CDC42EP3, BSDC1, ZEB2, PURG, EIF5A2, NRN1, PPIP5K2, VWC2, TET2, SHOC2, FRS2, PMPCB, BTBD7, CHD7,
PCDHA7, GRIN2B, SLC25A33, CSNK1G1, ETNK1, FAF2, HSPE1-MOB4, FSBP, NFYA, AIMP1, ZMAT3, ELAC2, ZNF236, PNPT1, OGT, ATE1, CHST2, PDE4A, SRFBP1, LCA5, ATP2B2, MED13, NRK, KIRREL1, RFX4,
ATXN1, PROK2, MICALCL, ACSL6, TFAP4, NUP85, CYFIP1, CORO1C, APOOL, UBA6, PRKCE, TTC30A, PRRG1, SEZ6, CADM1, SPAG9, TNRC6A, ARL2BP, FAM216A, PTPN11, DZIP1L, TCF21, EIF2S2, ADAM10, DUSP6,
HERC2, RER1, ADAM12, RAN, INHBB, ANKRD12, SH3BP5, ZNF644, IQCK, TLE4, C3orf58, PCDHA1, DMD, MAP2, SETD1B, RBM38, PABPC1, SSH1, NEDD4L, PLXNC1, MAP2K6, ABCB11, PHACTR2, BZRAP1, TMEM161B,
RSF1, KDM7A, PALS2, TLR4, SMARCA5, SULT1B1, KIF18B, HSD11B1, SEPTIN7, UBE2I, L3HYPDH, POC1B-GALNT4, CA12, IL1RAPL1, CTTNBP2NL, MYO9A, SEC23B, POGLUT3, TRPM3, SLC30A10, ADGRL2, EIF3A, NR4A3, AKAP6, CCNE2,
UBE2H, ZNF423, EPB41L1, ETV6, UBE2B, MED12L, NRDE2, PKNOX1, RNF222, CEMIP, MTRF1, FZD5, DUSP19, GPR22, HUNK, PCGF3, NUMB, TRPM7, CFAP44, RRP1B
